Nucleotide metabolism > purines > salvage pathway > adenine phosphoribosyltransferase
Panicum hallii, MapMan bin assignment (PLAZA 5.0)

Identifier: 6.1.3.1
Parent bin: Nucleotide metabolism > purines > salvage pathway

Genes assigned to this bin (3):
- Pahal.1G305800
- Pahal.7G210200
- Pahal.3G480100
